Carnitine metabolism in Lentibacillus amyloliquefaciens

Class: Amine and polyamine metabolism. Proteins placed by automatic annotation (unreviewed entries).

Member: carnitine 3-dehydrogenase (EC 1.1.1.108). Genes: AOX59_16635 (A0A0U4FHR0)
  carnitine + NAD(+) = 3-dehydrocarnitine + NADH + H(+) [RHEA:19265]
